Chorismate biosynthesis in Cellulophaga algicola DSM 14237

Class: Metabolic intermediate biosynthesis. Proteins placed by automatic annotation (unreviewed entries).

Sub-pathway: chorismate from D-erythrose 4-phosphate and phosphoenolpyruvate
Step 3 of 7: 3-dehydroquinate dehydratase (EC 4.2.1.10). Genes: aroQ (Celal_2867, E6XDK3)
  3-dehydroquinate = 3-dehydroshikimate + H2O [RHEA:21096]
Step 5 of 7: shikimate kinase (EC 2.7.1.71). Genes: aroK (Celal_2536, E6X9Q3)
  shikimate + ATP = 3-phosphoshikimate + ADP + H(+) [RHEA:13121]
Step 6 of 7: 3-phosphoshikimate 1-carboxyvinyltransferase (EC 2.5.1.19). Genes: aroA (Celal_2189, E6X5U1)
  3-phosphoshikimate + phosphoenolpyruvate = 5-O-(1-carboxyvinyl)-3-phosphoshikimate + phosphate [RHEA:21256]
Step 7 of 7: chorismate synthase (EC 4.2.3.5). Genes: aroC (Celal_3808, E6XBE4)
  5-O-(1-carboxyvinyl)-3-phosphoshikimate = chorismate + phosphate [RHEA:21020]
